MapMan bin: Protein modification > phosphorylation > CMGC protein kinase superfamily > CDK protein kinase families
Species: Setaria italica
Database: MapMan bin assignment (PLAZA 5.0)
Identifier: 18.4.3.1
Parent bin: Protein modification > phosphorylation > CMGC protein kinase superfamily
Child terms with annotated genes: Protein modification > phosphorylation > CMGC protein kinase superfamily > CDK protein kinase families > protein kinase (CDKA) (2); Protein modification > phosphorylation > CMGC protein kinase superfamily > CDK protein kinase families > protein kinase (CDKB) (3); Protein modification > phosphorylation > CMGC protein kinase superfamily > CDK protein kinase families > protein kinase (CDKC) (2); Protein modification > phosphorylation > CMGC protein kinase superfamily > CDK protein kinase families > protein kinase (CDKD/CDK7) (1); Protein modification > phosphorylation > CMGC protein kinase superfamily > CDK protein kinase families > protein kinase (CDKE/CDK8) (1); Protein modification > phosphorylation > CMGC protein kinase superfamily > CDK protein kinase families > protein kinase (CDKF/CDK20) (1); Protein modification > phosphorylation > CMGC protein kinase superfamily > CDK protein kinase families > protein kinase (CDKG) (3); Protein modification > phosphorylation > CMGC protein kinase superfamily > CDK protein kinase families > protein kinase (CDK9) (11)

Protein modification > phosphorylation > CMGC protein kinase superfamily > CDK protein kinase families > protein kinase (CDKA) (2):
- Seita.1G106800
- Seita.9G565400

Protein modification > phosphorylation > CMGC protein kinase superfamily > CDK protein kinase families > protein kinase (CDKB) (3):
- Seita.4G049800
- Seita.8G011000
- Seita.7G304300

Protein modification > phosphorylation > CMGC protein kinase superfamily > CDK protein kinase families > protein kinase (CDKC) (2):
- Seita.3G256400
- Seita.5G459300

Protein modification > phosphorylation > CMGC protein kinase superfamily > CDK protein kinase families > protein kinase (CDKD/CDK7) (1):
Seita.3G254400

Protein modification > phosphorylation > CMGC protein kinase superfamily > CDK protein kinase families > protein kinase (CDKE/CDK8) (1):
Seita.9G305100

Protein modification > phosphorylation > CMGC protein kinase superfamily > CDK protein kinase families > protein kinase (CDKF/CDK20) (1):
Seita.4G161200

Protein modification > phosphorylation > CMGC protein kinase superfamily > CDK protein kinase families > protein kinase (CDKG) (3):
- Seita.1G222400
- Seita.6G085900
- Seita.7G146600

Protein modification > phosphorylation > CMGC protein kinase superfamily > CDK protein kinase families > protein kinase (CDK9) (11):
- Seita.6G013100
- Seita.5G142400
- Seita.2G424100
- Seita.7G274900
- Seita.2G376800
- Seita.5G166700
- Seita.9G404800
- Seita.5G435600
- Seita.3G364300
- Seita.8G081200
- Seita.1G196600
